# Phenylalanine, tyrosine and tryptophan biosynthesis - Streptomyces xanthii
KEGG pathway sxn00400
Organism: Streptomyces xanthii (Prokaryotes > Bacteria > Actinomycetota > Streptomyces)
The steps and any description are KEGG's general ones. This genome's genes are matched to them by orthology.
Class: Metabolism > Amino acid metabolism

Shikimate pathway, phosphoenolpyruvate + erythrose-4P => chorismate (module M00022, partly present):
Step 1: Phosphoenolpyruvate + D-Erythrose 4-phosphate => 2-Dehydro-3-deoxy-D-arabino-heptonate 7-phosphate. Phosphoenolpyruvate + D-Erythrose 4-phosphate + H2O <=> 2-Dehydro-3-deoxy-D-arabino-heptonate 7-phosphate + Orthophosphate (R01826, EC 2.5.1.54). Catalysed by 3-deoxy-7-phosphoheptulonate synthase: IAG42_26035.
Step 2: 2-Dehydro-3-deoxy-D-arabino-heptonate 7-phosphate => 3-Dehydroquinate. 2-Dehydro-3-deoxy-D-arabino-heptonate 7-phosphate <=> 3-Dehydroquinate + Orthophosphate (R03083, EC 4.2.3.4). Catalysed by 3-dehydroquinate synthase: IAG42_29655.
Step 3: 3-Dehydroquinate <=> 3-Dehydroshikimate. 3-Dehydroquinate <=> 3-Dehydroshikimate + H2O (R03084, EC 4.2.1.10). Catalysed by 3-dehydroquinate dehydratase II: aroQ (IAG42_27105).
Step 4: 3-Dehydroshikimate <=> Shikimate. Reaction R02413. No gene is listed for this step.
Step 5: Shikimate => Shikimate 3-phosphate. ATP + Shikimate <=> ADP + Shikimate 3-phosphate (R02412, EC 2.7.1.71). Catalysed by shikimate kinase: IAG42_29650.
Step 6: Shikimate 3-phosphate <=> 5-O-(1-Carboxyvinyl)-3-phosphoshikimate. Phosphoenolpyruvate + Shikimate 3-phosphate <=> Orthophosphate + 5-O-(1-Carboxyvinyl)-3-phosphoshikimate (R03460, EC 2.5.1.19). Catalysed by 3-phosphoshikimate 1-carboxyvinyltransferase: aroA (IAG42_11690).
Step 7: 5-O-(1-Carboxyvinyl)-3-phosphoshikimate => Chorismate. 5-O-(1-Carboxyvinyl)-3-phosphoshikimate <=> Chorismate + Orthophosphate (R01714, EC 4.2.3.5). Catalysed by chorismate synthase: aroC (IAG42_29645).

Tryptophan biosynthesis, chorismate => tryptophan (module M00023, partly present):
Step 1: Chorismate => Anthranilate. Chorismate + Ammonia <=> Anthranilate + Pyruvate + H2O (R00985, EC 4.1.3.27). Catalysed by anthranilate synthase component I: IAG42_26430. Alternatively: Chorismate + L-Glutamine <=> Anthranilate + Pyruvate + L-Glutamate (R00986, EC 4.1.3.27). Catalysed by anthranilate synthase component I: IAG42_26430.
Step 2: Anthranilate <=> N-(5-Phospho-D-ribosyl)anthranilate. N-(5-Phospho-D-ribosyl)anthranilate + Diphosphate <=> Anthranilate + 5-Phospho-alpha-D-ribose 1-diphosphate (R01073, EC 2.4.2.18). Catalysed by anthranilate phosphoribosyltransferase: trpD (IAG42_25905), IAG42_36770.
Step 3: N-(5-Phospho-D-ribosyl)anthranilate <=> 1-(2-Carboxyphenylamino)-1-deoxy-D-ribulose 5-phosphate (R03509, EC 5.3.1.24). Catalysed by phosphoribosylanthranilate isomerase: IAG42_36795; phosphoribosyl isomerase A: priA (IAG42_26395).
Step 4: 1-(2-Carboxyphenylamino)-1-deoxy-D-ribulose 5-phosphate <=> Indoleglycerol phosphate. 1-(2-Carboxyphenylamino)-1-deoxy-D-ribulose 5-phosphate <=> Indoleglycerol phosphate + CO2 + H2O (R03508, EC 4.1.1.48). Catalysed by indole-3-glycerol phosphate synthase: trpC (IAG42_26450), IAG42_36800.
Step 5: Indoleglycerol phosphate <=> L-Tryptophan. L-Serine + Indoleglycerol phosphate <=> L-Tryptophan + D-Glyceraldehyde 3-phosphate + H2O (R02722, EC 4.2.1.20). Catalysed by tryptophan synthase alpha chain: IAG42_26460, trpA (IAG42_36775); tryptophan synthase beta chain: trpB (IAG42_26455).

Phenylalanine biosynthesis, chorismate => phenylpyruvate => phenylalanine (module M00024, partly present):
Step 1: Chorismate <=> Prephenate (R01715, EC 5.4.99.5). Catalysed by chorismate mutase: IAG42_26750; chorismate mutase: IAG42_07910; chorismate mutase: aroH (IAG42_28060).
Step 2: Prephenate => Phenylpyruvate. Prephenate <=> Phenylpyruvate + H2O + CO2 (R01373, EC 4.2.1.51, 4.2.1.91). Catalysed by cyclohexadienyl dehydratase: IAG42_34655; prephenate dehydratase: pheA (IAG42_17420), IAG42_33450.
Step 3: Phenylpyruvate <=> L-Phenylalanine. L-Phenylalanine + 2-Oxoglutarate <=> Phenylpyruvate + L-Glutamate (R00694, EC 2.6.1.1, 2.6.1.9). Catalysed by aspartate aminotransferase: IAG42_14415; histidinol-phosphate aminotransferase: hisC (IAG42_17530), IAG42_26375, IAG42_27525.

Tyrosine biosynthesis, chorismate => HPP => tyrosine (module M00025, partly present):
Step 1: Chorismate <=> Prephenate. Reaction R01715 (IAG42_26750, IAG42_07910, aroH), as in step 1 of module M00024.
Step 2: Prephenate <=> 3-(4-Hydroxyphenyl)pyruvate. Prephenate + NAD+ <=> 3-(4-Hydroxyphenyl)pyruvate + CO2 + NADH + H+ (R01728, EC 1.3.1.12). Catalysed by prephenate dehydrogenase: IAG42_28065.
Step 3: 3-(4-Hydroxyphenyl)pyruvate <=> L-Tyrosine. L-Tyrosine + 2-Oxoglutarate <=> 3-(4-Hydroxyphenyl)pyruvate + L-Glutamate (R00734, EC 2.6.1.1, 2.6.1.9). Catalysed by aspartate aminotransferase: IAG42_14415; histidinol-phosphate aminotransferase: hisC, IAG42_26375, IAG42_27525.

Further reactions:
* L-Arogenate => L-Phenylalanine. L-Arogenate <=> L-Phenylalanine + H2O + CO2 (R00691, EC 4.2.1.51, 4.2.1.91). Catalysed by cyclohexadienyl dehydratase: IAG42_34655; prephenate dehydratase: pheA, IAG42_33450.
* 3-Dehydroshikimate => 3,4-Dihydroxybenzoate. 3-Dehydroshikimate <=> 3,4-Dihydroxybenzoate + H2O (R01627, EC 4.2.1.118). Catalysed by 3-dehydroshikimate dehydratase: IAG42_35025.
* Shikimate <=> 3-Dehydroshikimate. Shikimate + NAD+ <=> 3-Dehydroshikimate + NADH + H+ (R06847, EC 1.1.1.24). Catalysed by quinate/shikimate dehydrogenase (NAD+): IAG42_35030.
* Indoleglycerol phosphate <=> Indole. Indoleglycerol phosphate <=> Indole + D-Glyceraldehyde 3-phosphate (R02340, EC 4.2.1.20). Catalysed by tryptophan synthase alpha chain: IAG42_26460, trpA; tryptophan synthase beta chain: trpB.
* Indole => L-Tryptophan. L-Serine + Indole <=> L-Tryptophan + H2O (R00674, EC 4.2.1.20). Catalysed by tryptophan synthase alpha chain: IAG42_26460, trpA; tryptophan synthase beta chain: trpB.
* Quinate <=> 3-Dehydroquinate. Quinate + NAD+ <=> 3-Dehydroquinate + NADH + H+ (R01872, EC 1.1.1.24). Catalysed by quinate/shikimate dehydrogenase (NAD+): IAG42_35030.
